# Folate transport and metabolism - Acetobacterium malicum subsp. dehalogenans
KEGG pathway amaj04981
Organism: Acetobacterium malicum subsp. dehalogenans (Prokaryotes > Bacteria > Clostridia > Acetobacterium)
Projected from a reference pathway through KEGG orthologs, so not all of it need apply to this organism.
Only part of this genome's gene assignments is listed here.
Class: Organismal Systems > Digestive system

Genes
  glyA (ACIUZZ_13555): glycine hydroxymethyltransferase [K00600; EC 2.1.2.1]
